One subsystem of Path2Models BMID000000140990, a genome-scale metabolic model of Rickettsia philipii (strain 364D): 26 reactions and 25 genes.
The model assigns no subsystems; reactions are grouped by the KEGG pathway of their KEGG reaction, so a group may be only a fragment of its pathway. Arrows are two-way because the pipeline did not curate directions.

reaction | equation | compartment | EC | gene rule | PMID
ATP:UMP phosphotransferase | UDP + ADP <-> ATP + UMP(2-) | intracellular | 2.7.4.14, 2.7.4.22, 2.7.4.25, 2.7.4.4 | RSA_01065 or RSA_03980 | -
ATP:UDP phosphotransferase | H(+) + UDP + ATP <-> UTP (3-) + ADP | intracellular | 2.7.4.6 | RSA_00470 | -
UTP:RNA uridylyltransferase | diphosphate(3-) + A 3'-phosphopolynucleotide <-> UTP (3-) + A 3'-phosphopolynucleotide | intracellular | 2.7.7.48, 2.7.7.52, 2.7.7.6 | RSA_00980 or RSA_00985 or RSA_04885 or RSA_05465 | -
polyribonucleotide:phosphate uridylyltransferase | UDP + A 3'-phosphopolynucleotide <-> A 3'-phosphopolynucleotide + phosphate | intracellular | 2.7.7.8 | RSA_03690 | -
CTP:RNA cytidylyltransferase (DNA-directed) | A 3'-phosphopolynucleotide + CTP(3-) <-> diphosphate(3-) + A 3'-phosphopolynucleotide | intracellular | 2.7.7.48, 2.7.7.6 | RSA_00980 or RSA_00985 or RSA_04885 or RSA_05465 | -
polyribonucleotide:phosphate cytidylyltransferase | CDP + A 3'-phosphopolynucleotide <-> A 3'-phosphopolynucleotide + phosphate | intracellular | 2.7.7.8 | RSA_03690 | -
Deoxycytidine triphosphate:DNA deoxynucleotidyltransferase (DNA-directed) | diphosphate(3-) + DNA <-> dCTP(3-) + DNA | intracellular | 2.7.7.7 | RSA_01160 or RSA_01310 or RSA_03230 or RSA_06190 or RSA_06625 or RSA_06665 or RSA_07340 or RSA_07430 | -
ATP:dCDP phosphotransferase | H(+) + ATP + dCDP <-> dCTP(3-) + ADP | intracellular | 2.7.4.6 | RSA_00470 | -
dCTP aminohydrolase | H(+) + H2O + dCTP(3-) <-> NH4(+) + dUTP(3-) | intracellular | 3.5.4.13, 3.5.4.14 | RSA_00555 | -
dUTP nucleotidohydrolase | H2O + dUTP(3-) <-> H(+) + diphosphate(3-) + dUMP | intracellular | 3.6.1.19, 3.6.1.23 | RSA_03035 | -
5,10-methylenetetrahydrofolate,NADPH:dUMP C-methyltransferase | H(+) + (6R)-5,10-methylenetetrahydrofolate + dUMP + NADPH <-> dTMP + NADP(+) + (6S)-5,6,7,8-tetrahydrofolate | intracellular | 2.1.1.148 | RSA_02235 | -
ATP:dTMP phosphotransferase | dTDP + ADP <-> dTMP + ATP | intracellular | 2.7.4.12, 2.7.4.9 | RSA_05835 | -
NADPH:oxidized-thioredoxin oxidoreductase | H(+) + thioredoxin disulfide + NADPH <-> thioredoxin + NADP(+) | intracellular | 1.6.4.5, 1.8.1.9 | RSA_03430 or RSA_03550 | -
2'-Deoxyuridine 5'-diphosphate:oxidized-thioredoxin 2'-oxidoreductase | thioredoxin + UDP <-> thioredoxin disulfide + H2O + dUDP | intracellular | 1.17.4.1 | RSA_03620 or RSA_03630 | -
ATP:dUDP phosphotransferase | H(+) + ATP + dUDP <-> dUTP(3-) + ADP | intracellular | 2.7.4.6 | RSA_00470 | -
ATP:dUMP phosphotransferase | dUDP + ADP <-> dUMP + ATP | intracellular | 2.7.4.14, 2.7.4.22, 2.7.4.25, 2.7.4.4, 2.7.4.9, 2.7.4.- | RSA_05835 | -
2'-Deoxycytidine diphosphate:oxidized-thioredoxin 2'-oxidoreductase | thioredoxin + CDP <-> thioredoxin disulfide + H2O + dCDP | intracellular | 1.17.4.1 | RSA_03620 or RSA_03630 | -
ATP:dCMP phosphotransferase | dCDP + ADP <-> dCMP(2-) + ATP | intracellular | 2.7.4.14, 2.7.4.25, 2.7.4.- | RSA_03980 | -
dCDP nucleotidohydrolase | H2O + dCDP <-> H(+) + dCMP(2-) + phosphate | intracellular | 3.6.1.12, 3.6.1.15, 3.6.1.19, 3.6.1.6, 3.6.1.9 | RSA_03980 | -
deoxythymidine triphosphate:DNA deoxynucleotidyltransferase (DNA-directed) | diphosphate(3-) + DNA <-> dTTP(3-) + DNA | intracellular | 2.7.7.7 | RSA_01160 or RSA_01310 or RSA_03230 or RSA_06190 or RSA_06625 or RSA_06665 or RSA_07340 or RSA_07430 | -
ATP:dTDP phosphotransferase | H(+) + dTDP + ATP <-> dTTP(3-) + ADP | intracellular | 2.7.4.6 | RSA_00470 | -
CTP aminohydrolase | H(+) + H2O + CTP(3-) <-> UTP (3-) + NH4(+) | intracellular | 3.5.4.13 | RSA_00555 | -
UTP:ammonia ligase (ADP-forming) | 2 H(+) + CTP(3-) + ADP + phosphate <-> UTP (3-) + NH4(+) + ATP | intracellular | 6.3.4.2 | RSA_02910 | -
UTP:L-glutamine amido-ligase (ADP-forming) | 2 H(+) + CTP(3-) + ADP + L-glutamate + phosphate <-> UTP (3-) + H2O + ATP + L-glutamine zwitterion | intracellular | 6.3.4.2 | RSA_02910 | -
ATP:CDP phosphotransferase | H(+) + CDP + ATP <-> CTP(3-) + ADP | intracellular | 2.7.4.3, 2.7.4.6 | RSA_00470 | -
ATP:CMP phosphotransferase | CDP + ADP <-> ATP + CMP | intracellular | 2.7.4.14, 2.7.4.25, 2.7.4.3 | RSA_03980 | -

Subsystem: Pyrimidine metabolism